Oxidative phosphorylation in Alteribacillus persepolensis

Class: Energy metabolism. Proteins placed by automatic annotation (unreviewed entries).

Member: cytochrome-c oxidase (EC 7.1.1.9). Genes: SAMN05192534_10171 (A0A1G7YBL2), SAMN05192534_10374 (A0A1G8AZ25)
  4 Fe(II)-[cytochrome c] + O2 + 8 H(+)(in) = 4 Fe(III)-[cytochrome c] + 2 H2O + 4 H(+)(out) [RHEA:11436]
Member: cytochrome-c oxidase (EC 7.1.1.9). Genes: SAMN05192534_11568 (A0A1G8GF44)
  4 Fe(II)-[cytochrome c] + O2 + 8 H(+)(in) = 4 Fe(III)-[cytochrome c] + 2 H2O + 4 H(+)(out) [RHEA:11436]
  2 a quinol + O2 = 2 a quinone + 2 H2O [RHEA:55376]
